Organism: Glycine soja
Source: PlantRegMap (part 2 of 2)
Method: promoter scan with the factor's binding motif, no further support

Genes with the motif in their promoter, continued:
glysoja_026571, glysoja_026577, glysoja_026589, glysoja_026591, glysoja_026596, glysoja_026604, glysoja_026614, glysoja_026616, glysoja_026627, glysoja_026637, glysoja_026639, glysoja_026673, glysoja_026687, glysoja_026703, glysoja_026719, glysoja_026724, glysoja_026725, glysoja_026749, glysoja_026751, glysoja_026768, glysoja_026773, glysoja_026816, glysoja_026828, glysoja_026866, glysoja_026872,
glysoja_026876, glysoja_026891, glysoja_026895, glysoja_026906, glysoja_026959, glysoja_026974, glysoja_026983, glysoja_027003, glysoja_027009, glysoja_027022, glysoja_027033, glysoja_027044, glysoja_027082, glysoja_027088, glysoja_027090, glysoja_027093, glysoja_027096, glysoja_027158, glysoja_027210, glysoja_027245, glysoja_027276, glysoja_027327, glysoja_027328, glysoja_027374, glysoja_027382,
glysoja_027392, glysoja_027415, glysoja_027424, glysoja_027457, glysoja_027521, glysoja_027540, glysoja_027582, glysoja_027635, glysoja_027637, glysoja_027681, glysoja_027684, glysoja_027708, glysoja_027712, glysoja_027718, glysoja_027740, glysoja_027778, glysoja_027794, glysoja_027799, glysoja_027810, glysoja_027835, glysoja_027895, glysoja_027919, glysoja_027921, glysoja_027937, glysoja_027953,
glysoja_027965, glysoja_027976, glysoja_027979, glysoja_027980, glysoja_028013, glysoja_028045, glysoja_028053, glysoja_028076, glysoja_028077, glysoja_028081, glysoja_028082, glysoja_028089, glysoja_028134, glysoja_028166, glysoja_028173, glysoja_028179, glysoja_028207, glysoja_028216, glysoja_028260, glysoja_028268, glysoja_028284, glysoja_028288, glysoja_028299, glysoja_028306, glysoja_028316,
glysoja_028318, glysoja_028339, glysoja_028354, glysoja_028356, glysoja_028379, glysoja_028395, glysoja_028422, glysoja_028444, glysoja_028455, glysoja_028480, glysoja_028490, glysoja_028493, glysoja_028516, glysoja_028522, glysoja_028532, glysoja_028537, glysoja_028540, glysoja_028594, glysoja_028602, glysoja_028611, glysoja_028657, glysoja_028659, glysoja_028670, glysoja_028685, glysoja_028701,
glysoja_028713, glysoja_028715, glysoja_028739, glysoja_028759, glysoja_028766, glysoja_028797, glysoja_028798, glysoja_028802, glysoja_028887, glysoja_028895, glysoja_028919, glysoja_028922, glysoja_028923, glysoja_028942, glysoja_028960, glysoja_028969, glysoja_028976, glysoja_029002, glysoja_029012, glysoja_029024, glysoja_029046, glysoja_029050, glysoja_029051, glysoja_029055, glysoja_029080,
glysoja_029103, glysoja_029113, glysoja_029123, glysoja_029156, glysoja_029184, glysoja_029198, glysoja_029210, glysoja_029229, glysoja_029237, glysoja_029253, glysoja_029259, glysoja_029268, glysoja_029285, glysoja_029312, glysoja_029345, glysoja_029347, glysoja_029370, glysoja_029403, glysoja_029404, glysoja_029409, glysoja_029457, glysoja_029486, glysoja_029488, glysoja_029501, glysoja_029502,
glysoja_029505, glysoja_029525, glysoja_029546, glysoja_029572, glysoja_029576, glysoja_029588, glysoja_029615, glysoja_029633, glysoja_029638, glysoja_029646, glysoja_029651, glysoja_029652, glysoja_029672, glysoja_029680, glysoja_029687, glysoja_029708, glysoja_029710, glysoja_029711, glysoja_029731, glysoja_029737, glysoja_029738, glysoja_029747, glysoja_029790, glysoja_029798, glysoja_029802,
glysoja_029805, glysoja_029816, glysoja_029822, glysoja_029836, glysoja_029882, glysoja_029902, glysoja_029915, glysoja_029916, glysoja_029919, glysoja_029920, glysoja_029937, glysoja_029946, glysoja_029958, glysoja_029967, glysoja_029973, glysoja_030047, glysoja_030058, glysoja_030127, glysoja_030189, glysoja_030195, glysoja_030250, glysoja_030293, glysoja_030307, glysoja_030310, glysoja_030321,
glysoja_030324, glysoja_030329, glysoja_030331, glysoja_030354, glysoja_030356, glysoja_030366, glysoja_030375, glysoja_030377, glysoja_030386, glysoja_030422, glysoja_030425, glysoja_030426, glysoja_030436, glysoja_030452, glysoja_030477, glysoja_030527, glysoja_030530, glysoja_030532, glysoja_030536, glysoja_030544, glysoja_030563, glysoja_030572, glysoja_030574, glysoja_030582, glysoja_030588,
glysoja_030599, glysoja_030603, glysoja_030623, glysoja_030651, glysoja_030652, glysoja_030653, glysoja_030665, glysoja_030673, glysoja_030675, glysoja_030713, glysoja_030723, glysoja_030743, glysoja_030747, glysoja_030759, glysoja_030760, glysoja_030809, glysoja_030840, glysoja_030894, glysoja_030895, glysoja_030909, glysoja_030917, glysoja_030925, glysoja_030929, glysoja_030945, glysoja_030946,
glysoja_030957, glysoja_030962, glysoja_030966, glysoja_031002, glysoja_031007, glysoja_031037, glysoja_031058, glysoja_031064, glysoja_031070, glysoja_031071, glysoja_031074, glysoja_031080, glysoja_031083, glysoja_031092, glysoja_031097, glysoja_031101, glysoja_031102, glysoja_031117, glysoja_031125, glysoja_031139, glysoja_031143, glysoja_031150, glysoja_031151, glysoja_031173, glysoja_031194,
glysoja_031214, glysoja_031219, glysoja_031224, glysoja_031262, glysoja_031269, glysoja_031285, glysoja_031305, glysoja_031314, glysoja_031320, glysoja_031329, glysoja_031350, glysoja_031411, glysoja_031417, glysoja_031422, glysoja_031427, glysoja_031430, glysoja_031445, glysoja_031457, glysoja_031469, glysoja_031536, glysoja_031549, glysoja_031580, glysoja_031584, glysoja_031587, glysoja_031598,
glysoja_031606, glysoja_031619, glysoja_031620, glysoja_031621, glysoja_031628, glysoja_031648, glysoja_031672, glysoja_031680, glysoja_031686, glysoja_031689, glysoja_031691, glysoja_031701, glysoja_031716, glysoja_031718, glysoja_031725, glysoja_031745, glysoja_031749, glysoja_031761, glysoja_031780, glysoja_031804, glysoja_031850, glysoja_031867, glysoja_031868, glysoja_031881, glysoja_031887,
glysoja_031891, glysoja_031894, glysoja_031901, glysoja_031908, glysoja_031954, glysoja_031968, glysoja_031972, glysoja_031986, glysoja_031989, glysoja_032034, glysoja_032040, glysoja_032049, glysoja_032054, glysoja_032080, glysoja_032088, glysoja_032130, glysoja_032139, glysoja_032142, glysoja_032145, glysoja_032158, glysoja_032169, glysoja_032172, glysoja_032175, glysoja_032178, glysoja_032190,
glysoja_032242, glysoja_032243, glysoja_032253, glysoja_032267, glysoja_032271, glysoja_032272, glysoja_032288, glysoja_032302, glysoja_032323, glysoja_032342, glysoja_032384, glysoja_032407, glysoja_032424, glysoja_032453, glysoja_032458, glysoja_032462, glysoja_032465, glysoja_032473, glysoja_032501, glysoja_032510, glysoja_032511, glysoja_032516, glysoja_032532, glysoja_032537, glysoja_032541,
glysoja_032549, glysoja_032552, glysoja_032565, glysoja_032567, glysoja_032586, glysoja_032603, glysoja_032604, glysoja_032610, glysoja_032652, glysoja_032661, glysoja_032665, glysoja_032666, glysoja_032679, glysoja_032696, glysoja_032759, glysoja_032800, glysoja_032814, glysoja_032830, glysoja_032831, glysoja_032834, glysoja_032858, glysoja_032913, glysoja_032914, glysoja_032922, glysoja_032950,
glysoja_032954, glysoja_032959, glysoja_032972, glysoja_033000, glysoja_033004, glysoja_033026, glysoja_033028, glysoja_033030, glysoja_033050, glysoja_033052, glysoja_033056, glysoja_033071, glysoja_033090, glysoja_033101, glysoja_033105, glysoja_033113, glysoja_033153, glysoja_033172, glysoja_033175, glysoja_033179, glysoja_033183, glysoja_033201, glysoja_033223, glysoja_033231, glysoja_033245,
glysoja_033264, glysoja_033267, glysoja_033284, glysoja_033287, glysoja_033292, glysoja_033299, glysoja_033358, glysoja_033388, glysoja_033436, glysoja_033444, glysoja_033466, glysoja_033473, glysoja_033477, glysoja_033479, glysoja_033510, glysoja_033516, glysoja_033521, glysoja_033545, glysoja_033554, glysoja_033593, glysoja_033610, glysoja_033612, glysoja_033656, glysoja_033695, glysoja_033729,
glysoja_033748, glysoja_033752, glysoja_033753, glysoja_033769, glysoja_033770, glysoja_033771, glysoja_033795, glysoja_033838, glysoja_033850, glysoja_033851, glysoja_033886, glysoja_033944, glysoja_033953, glysoja_033963, glysoja_033980, glysoja_033986, glysoja_033994, glysoja_034051, glysoja_034092, glysoja_034105, glysoja_034136, glysoja_034139, glysoja_034150, glysoja_034162, glysoja_034193,
glysoja_034210, glysoja_034221, glysoja_034222, glysoja_034227, glysoja_034243, glysoja_034253, glysoja_034298, glysoja_034307, glysoja_034318, glysoja_034360, glysoja_034373, glysoja_034389, glysoja_034392, glysoja_034395, glysoja_034398, glysoja_034403, glysoja_034404, glysoja_034452, glysoja_034458, glysoja_034466, glysoja_034468, glysoja_034500, glysoja_034502, glysoja_034505, glysoja_034526,
glysoja_034578, glysoja_034595, glysoja_034599, glysoja_034622, glysoja_034655, glysoja_034665, glysoja_034670, glysoja_034679, glysoja_034722, glysoja_034725, glysoja_034727, glysoja_034731, glysoja_034735, glysoja_034737, glysoja_034739, glysoja_034781, glysoja_034788, glysoja_034796, glysoja_034798, glysoja_034808, glysoja_034821, glysoja_034839, glysoja_034840, glysoja_034869, glysoja_034910,
glysoja_034920, glysoja_034931, glysoja_034957, glysoja_034966, glysoja_034990, glysoja_035000, glysoja_035056, glysoja_035085, glysoja_035094, glysoja_035102, glysoja_035109, glysoja_035111, glysoja_035131, glysoja_035170, glysoja_035194, glysoja_035203, glysoja_035226, glysoja_035232, glysoja_035237, glysoja_035242, glysoja_035272, glysoja_035277, glysoja_035278, glysoja_035311, glysoja_035354,
glysoja_035380, glysoja_035394, glysoja_035428, glysoja_035509, glysoja_035513, glysoja_035560, glysoja_035569, glysoja_035572, glysoja_035650, glysoja_035666, glysoja_035699, glysoja_035710, glysoja_035716, glysoja_035732, glysoja_035735, glysoja_035751, glysoja_035769, glysoja_035779, glysoja_035868, glysoja_035882, glysoja_035908, glysoja_035922, glysoja_035939, glysoja_035940, glysoja_035950,
glysoja_035962, glysoja_035970, glysoja_035981, glysoja_035984, glysoja_035992, glysoja_035995, glysoja_035996, glysoja_036001, glysoja_036029, glysoja_036040, glysoja_036061, glysoja_036075, glysoja_036101, glysoja_036115, glysoja_036119, glysoja_036131, glysoja_036133, glysoja_036134, glysoja_036158, glysoja_036160, glysoja_036163, glysoja_036167, glysoja_036176, glysoja_036181, glysoja_036183,
glysoja_036185, glysoja_036186, glysoja_036193, glysoja_036198, glysoja_036209, glysoja_036223, glysoja_036224, glysoja_036228, glysoja_036233, glysoja_036235, glysoja_036238, glysoja_036242, glysoja_036249, glysoja_036268, glysoja_036289, glysoja_036300, glysoja_036316, glysoja_036343, glysoja_036358, glysoja_036370, glysoja_036399, glysoja_036400, glysoja_036419, glysoja_036420, glysoja_036429,
glysoja_036430, glysoja_036434, glysoja_036436, glysoja_036460, glysoja_036472, glysoja_036502, glysoja_036503, glysoja_036505, glysoja_036516, glysoja_036530, glysoja_036536, glysoja_036575, glysoja_036595, glysoja_036610, glysoja_036617, glysoja_036649, glysoja_036664, glysoja_036691, glysoja_036695, glysoja_036708, glysoja_036714, glysoja_036745, glysoja_036753, glysoja_036760, glysoja_036833,
glysoja_036843, glysoja_036850, glysoja_036861, glysoja_036869, glysoja_036928, glysoja_036929, glysoja_036942, glysoja_036972, glysoja_036973, glysoja_036975, glysoja_037013, glysoja_037064, glysoja_037082, glysoja_037116, glysoja_037117, glysoja_037131, glysoja_037172, glysoja_037173, glysoja_037191, glysoja_037222, glysoja_037226, glysoja_037232, glysoja_037246, glysoja_037249, glysoja_037257,
glysoja_037263, glysoja_037339, glysoja_037348, glysoja_037358, glysoja_037410, glysoja_037439, glysoja_037471, glysoja_037486, glysoja_037510, glysoja_037542, glysoja_037563, glysoja_037577, glysoja_037585, glysoja_037589, glysoja_037602, glysoja_037604, glysoja_037632, glysoja_037634, glysoja_037643, glysoja_037645, glysoja_037655, glysoja_037656, glysoja_037663, glysoja_037707, glysoja_037712,
glysoja_037717, glysoja_037720, glysoja_037721, glysoja_037726, glysoja_037735, glysoja_037764, glysoja_037780, glysoja_037783, glysoja_037785, glysoja_037796, glysoja_037835, glysoja_037841, glysoja_037844, glysoja_037887, glysoja_037950, glysoja_037958, glysoja_037994, glysoja_038011, glysoja_038052, glysoja_038060, glysoja_038061, glysoja_038161, glysoja_038186, glysoja_038191, glysoja_038210,
glysoja_038217, glysoja_038223, glysoja_038263, glysoja_038272, glysoja_038275, glysoja_038311, glysoja_038328, glysoja_038347, glysoja_038356, glysoja_038390, glysoja_038399, glysoja_038400, glysoja_038403, glysoja_038421, glysoja_038456, glysoja_038475, glysoja_038495, glysoja_038512, glysoja_038558, glysoja_038574, glysoja_038594, glysoja_038596, glysoja_038614, glysoja_038615, glysoja_038617,
glysoja_038642, glysoja_038666, glysoja_038682, glysoja_038691, glysoja_038723, glysoja_038734, glysoja_038774, glysoja_038781, glysoja_038800, glysoja_038810, glysoja_038816, glysoja_038819, glysoja_038820, glysoja_038824, glysoja_038839, glysoja_038861, glysoja_038872, glysoja_038879, glysoja_038902, glysoja_038914, glysoja_038977, glysoja_038995, glysoja_039008, glysoja_039078, glysoja_039079,
glysoja_039081, glysoja_039101, glysoja_039123, glysoja_039152, glysoja_039155, glysoja_039191, glysoja_039192, glysoja_039233, glysoja_039257, glysoja_039259, glysoja_039269, glysoja_039271, glysoja_039282, glysoja_039323, glysoja_039324, glysoja_039362, glysoja_039368, glysoja_039370, glysoja_039381, glysoja_039384, glysoja_039398, glysoja_039425, glysoja_039457, glysoja_039477, glysoja_039481,
glysoja_039488, glysoja_039502, glysoja_039512, glysoja_039522, glysoja_039526, glysoja_039530, glysoja_039562, glysoja_039574, glysoja_039583, glysoja_039584, glysoja_039601, glysoja_039628, glysoja_039630, glysoja_039632, glysoja_039641, glysoja_039684, glysoja_039695, glysoja_039711, glysoja_039720, glysoja_039725, glysoja_039730, glysoja_039736, glysoja_039747, glysoja_039764, glysoja_039767,
glysoja_039773, glysoja_039775, glysoja_039807, glysoja_039823, glysoja_039831, glysoja_039844, glysoja_039869, glysoja_039872, glysoja_039908, glysoja_039921, glysoja_039937, glysoja_039990, glysoja_039995, glysoja_040016, glysoja_040034, glysoja_040054, glysoja_040055, glysoja_040056, glysoja_040062, glysoja_040066, glysoja_040071, glysoja_040072, glysoja_040079, glysoja_040101, glysoja_040102,
glysoja_040143, glysoja_040224, glysoja_040225, glysoja_040242, glysoja_040246, glysoja_040255, glysoja_040263, glysoja_040268, glysoja_040273, glysoja_040293, glysoja_040297, glysoja_040312, glysoja_040313, glysoja_040318, glysoja_040323, glysoja_040340, glysoja_040349, glysoja_040397, glysoja_040413, glysoja_040422, glysoja_040433, glysoja_040440, glysoja_040480, glysoja_040486, glysoja_040492,
glysoja_040514, glysoja_040526, glysoja_040543, glysoja_040579, glysoja_040587, glysoja_040623, glysoja_040630, glysoja_040650, glysoja_040669, glysoja_040672, glysoja_040700, glysoja_040730, glysoja_040738, glysoja_040754, glysoja_040759, glysoja_040781, glysoja_040787, glysoja_040800, glysoja_040828, glysoja_040835, glysoja_040837, glysoja_040839, glysoja_040850, glysoja_040851, glysoja_040876,
glysoja_040935, glysoja_040939, glysoja_040942, glysoja_040945, glysoja_040950, glysoja_040953, glysoja_040957, glysoja_040959, glysoja_040966, glysoja_040973, glysoja_040980, glysoja_040990, glysoja_040996, glysoja_041005, glysoja_041008, glysoja_041055, glysoja_041065, glysoja_041073, glysoja_041074, glysoja_041075, glysoja_041078, glysoja_041082, glysoja_041087, glysoja_041101, glysoja_041106,
glysoja_041120, glysoja_041132, glysoja_041135, glysoja_041139, glysoja_041146, glysoja_041149, glysoja_041152, glysoja_041164, glysoja_041173, glysoja_041196, glysoja_041216, glysoja_041220, glysoja_041258, glysoja_041263, glysoja_041277, glysoja_041278, glysoja_041280, glysoja_041282, glysoja_041312, glysoja_041317, glysoja_041318, glysoja_041326, glysoja_041328, glysoja_041337, glysoja_041386,
glysoja_041393, glysoja_041402, glysoja_041413, glysoja_041451, glysoja_041468, glysoja_041494, glysoja_041509, glysoja_041533, glysoja_041534, glysoja_041590, glysoja_041592, glysoja_041595, glysoja_041629, glysoja_041631, glysoja_041650, glysoja_041656, glysoja_041661, glysoja_041680, glysoja_041685, glysoja_041692, glysoja_041693, glysoja_041694, glysoja_041695, glysoja_041712, glysoja_041719,
glysoja_041732, glysoja_041763, glysoja_041766, glysoja_041781, glysoja_041818, glysoja_041836, glysoja_041869, glysoja_041890, glysoja_041895, glysoja_041936, glysoja_041940, glysoja_041945, glysoja_041949, glysoja_041975, glysoja_041985, glysoja_042000, glysoja_042007, glysoja_042023, glysoja_042043, glysoja_042058, glysoja_042061, glysoja_042116, glysoja_042123, glysoja_042166, glysoja_042175,
glysoja_042186, glysoja_042198, glysoja_042211, glysoja_042271, glysoja_042275, glysoja_042282, glysoja_042354, glysoja_042383, glysoja_042404, glysoja_042417, glysoja_042418, glysoja_042423, glysoja_042447, glysoja_042453, glysoja_042454, glysoja_042456, glysoja_042461, glysoja_042477, glysoja_042486, glysoja_042519, glysoja_042531, glysoja_042533, glysoja_042548, glysoja_042551, glysoja_042553,
glysoja_042563, glysoja_042574, glysoja_042622, glysoja_042631, glysoja_042665, glysoja_042666, glysoja_042667, glysoja_042675, glysoja_042681, glysoja_042698, glysoja_042707, glysoja_042741, glysoja_042777, glysoja_042783, glysoja_042787, glysoja_042792, glysoja_042801, glysoja_042820, glysoja_042844, glysoja_042852, glysoja_042858, glysoja_042869, glysoja_042903, glysoja_042907, glysoja_042922,
glysoja_042931, glysoja_042934, glysoja_042943, glysoja_042964, glysoja_042968, glysoja_042998, glysoja_043001, glysoja_043011, glysoja_043014, glysoja_043026, glysoja_043051, glysoja_043087, glysoja_043109, glysoja_043113, glysoja_043118, glysoja_043124, glysoja_043125, glysoja_043129, glysoja_043139, glysoja_043144, glysoja_043188, glysoja_043194, glysoja_043212, glysoja_043218, glysoja_043227,
glysoja_043231, glysoja_043259, glysoja_043265, glysoja_043273, glysoja_043287, glysoja_043297, glysoja_043298, glysoja_043299, glysoja_043300, glysoja_043306, glysoja_043341, glysoja_043365, glysoja_043385, glysoja_043401, glysoja_043420, glysoja_043425, glysoja_043475, glysoja_043486, glysoja_043501, glysoja_043504, glysoja_043510, glysoja_043511, glysoja_043517, glysoja_043537, glysoja_043556,
glysoja_043564, glysoja_043571, glysoja_043575, glysoja_043579, glysoja_043639, glysoja_043647, glysoja_043651, glysoja_043666, glysoja_043667, glysoja_043678, glysoja_043682, glysoja_043683, glysoja_043686, glysoja_043706, glysoja_043717, glysoja_043738, glysoja_043749, glysoja_043765, glysoja_043789, glysoja_043805, glysoja_043808, glysoja_043819, glysoja_043824, glysoja_043852, glysoja_043854,
glysoja_043855, glysoja_043862, glysoja_043868, glysoja_043881, glysoja_043887, glysoja_043909, glysoja_043915, glysoja_043926, glysoja_043948, glysoja_043953, glysoja_043983, glysoja_044000, glysoja_044007, glysoja_044015, glysoja_044061, glysoja_044062, glysoja_044075, glysoja_044078, glysoja_044098, glysoja_044113, glysoja_044124, glysoja_044165, glysoja_044167, glysoja_044180, glysoja_044199,
glysoja_044200, glysoja_044217, glysoja_044247, glysoja_044259, glysoja_044265, glysoja_044268, glysoja_044288, glysoja_044333, glysoja_044334, glysoja_044339, glysoja_044341, glysoja_044345, glysoja_044351, glysoja_044353, glysoja_044358, glysoja_044360, glysoja_044374, glysoja_044392, glysoja_044405, glysoja_044422, glysoja_044439, glysoja_044441, glysoja_044479, glysoja_044532, glysoja_044533,
glysoja_044536, glysoja_044563, glysoja_044566, glysoja_044580, glysoja_044619, glysoja_044623, glysoja_044624, glysoja_044630, glysoja_044646, glysoja_044665, glysoja_044671, glysoja_044672, glysoja_044682, glysoja_044683, glysoja_044686, glysoja_044687, glysoja_044711, glysoja_044741, glysoja_044755, glysoja_044769, glysoja_044778, glysoja_044788, glysoja_044790, glysoja_044800, glysoja_044802,
glysoja_044803, glysoja_044805, glysoja_044819, glysoja_044822, glysoja_044870, glysoja_044881, glysoja_044906, glysoja_044927, glysoja_044937, glysoja_044945, glysoja_044974, glysoja_045003, glysoja_045025, glysoja_045036, glysoja_045054, glysoja_045067, glysoja_045094, glysoja_045096, glysoja_045109, glysoja_045119, glysoja_045143, glysoja_045144, glysoja_045145, glysoja_045178, glysoja_045202,
glysoja_045211, glysoja_045212, glysoja_045222, glysoja_045224, glysoja_045250, glysoja_045251, glysoja_045255, glysoja_045263, glysoja_045273, glysoja_045285, glysoja_045297, glysoja_045299, glysoja_045332, glysoja_045337, glysoja_045338, glysoja_045369, glysoja_045408, glysoja_045434, glysoja_045440, glysoja_045460, glysoja_045470, glysoja_045479, glysoja_045483, glysoja_045488, glysoja_045502,
glysoja_045516, glysoja_045524, glysoja_045535, glysoja_045547, glysoja_045582, glysoja_045598, glysoja_045599, glysoja_045609, glysoja_045614, glysoja_045639, glysoja_045640, glysoja_045641, glysoja_045645, glysoja_045646, glysoja_045649, glysoja_045666, glysoja_045686, glysoja_045709, glysoja_045769, glysoja_045798, glysoja_045799, glysoja_045805, glysoja_045806, glysoja_045819, glysoja_045822,
glysoja_045865, glysoja_045936, glysoja_045942, glysoja_045943, glysoja_045953, glysoja_045969, glysoja_045982, glysoja_045991, glysoja_046014, glysoja_046019, glysoja_046065, glysoja_046107, glysoja_046108, glysoja_046135, glysoja_046146, glysoja_046149, glysoja_046152, glysoja_046178, glysoja_046225, glysoja_046231, glysoja_046239, glysoja_046261, glysoja_046296, glysoja_046303, glysoja_046313,
glysoja_046361, glysoja_046379, glysoja_046464, glysoja_046468, glysoja_046475, glysoja_046478, glysoja_046519, glysoja_046546, glysoja_046569, glysoja_046581, glysoja_046591, glysoja_046598, glysoja_046599, glysoja_046605, glysoja_046612, glysoja_046668, glysoja_046718, glysoja_046739, glysoja_046755, glysoja_046764, glysoja_046767, glysoja_046795, glysoja_046797, glysoja_046804, glysoja_046815,
glysoja_046821, glysoja_046823, glysoja_046826, glysoja_046846, glysoja_046847, glysoja_046855, glysoja_046874, glysoja_046897, glysoja_046907, glysoja_046931, glysoja_046940, glysoja_046947, glysoja_046964, glysoja_046974, glysoja_046979, glysoja_046993, glysoja_046995, glysoja_047002, glysoja_047014, glysoja_047036, glysoja_047037, glysoja_047052, glysoja_047067, glysoja_047092, glysoja_047093,
glysoja_047105, glysoja_047115, glysoja_047118, glysoja_047119, glysoja_047135, glysoja_047143, glysoja_047145, glysoja_047148, glysoja_047171, glysoja_047177, glysoja_047199, glysoja_047219, glysoja_047225, glysoja_047240, glysoja_047251, glysoja_047257, glysoja_047258, glysoja_047262, glysoja_047266, glysoja_047273, glysoja_047275, glysoja_047285, glysoja_047306, glysoja_047327, glysoja_047329,
glysoja_047332, glysoja_047341, glysoja_047383, glysoja_047391, glysoja_047413, glysoja_047418, glysoja_047425, glysoja_047432, glysoja_047450, glysoja_047467, glysoja_047470, glysoja_047486, glysoja_047498, glysoja_047509, glysoja_047548, glysoja_047557, glysoja_047561, glysoja_047588, glysoja_047589, glysoja_047600, glysoja_047617, glysoja_047618, glysoja_047642, glysoja_047655, glysoja_047681,
glysoja_047695, glysoja_047720, glysoja_047738, glysoja_047787, glysoja_047795, glysoja_047821, glysoja_047831, glysoja_047835, glysoja_047845, glysoja_047869, glysoja_047883, glysoja_047885, glysoja_047917, glysoja_047956, glysoja_047974, glysoja_047989, glysoja_048034, glysoja_048050, glysoja_048061, glysoja_048063, glysoja_048095, glysoja_048111, glysoja_048146, glysoja_048153, glysoja_048157,
glysoja_048162, glysoja_048163, glysoja_048164, glysoja_048168, glysoja_048183, glysoja_048217, glysoja_048219, glysoja_048222, glysoja_048240, glysoja_048248, glysoja_048256, glysoja_048272, glysoja_048284, glysoja_048295, glysoja_048299, glysoja_048308, glysoja_048318, glysoja_048347, glysoja_048402, glysoja_048421, glysoja_048437, glysoja_048438, glysoja_048439, glysoja_048468, glysoja_048471,
glysoja_048484, glysoja_048524, glysoja_048560, glysoja_048567, glysoja_048599, glysoja_048604, glysoja_048605, glysoja_048614, glysoja_048655, glysoja_048670, glysoja_048680, glysoja_048718, glysoja_048725, glysoja_048732, glysoja_048765, glysoja_048769, glysoja_048782, glysoja_048784, glysoja_048798, glysoja_048806, glysoja_048821, glysoja_048826, glysoja_048831, glysoja_048834, glysoja_048845,
glysoja_048870, glysoja_048905, glysoja_048971, glysoja_048994, glysoja_049041, glysoja_049047, glysoja_049049, glysoja_049067, glysoja_049069, glysoja_049071, glysoja_049080, glysoja_049109, glysoja_049136, glysoja_049137, glysoja_049165, glysoja_049177, glysoja_049192, glysoja_049199, glysoja_049208, glysoja_049214, glysoja_049228, glysoja_049247, glysoja_049248, glysoja_049279, glysoja_049284,
glysoja_049287, glysoja_049302, glysoja_049311, glysoja_049324, glysoja_049337, glysoja_049339, glysoja_049353, glysoja_049391, glysoja_049398, glysoja_049419, glysoja_049494, glysoja_049515, glysoja_049529, glysoja_049555, glysoja_049559, glysoja_049569, glysoja_049609, glysoja_049636, glysoja_049676, glysoja_049685, glysoja_049686, glysoja_049691, glysoja_049712, glysoja_049733, glysoja_049735,
glysoja_049736, glysoja_049747, glysoja_049777, glysoja_049780, glysoja_049797, glysoja_049802, glysoja_049818, glysoja_049826, glysoja_049842, glysoja_049890, glysoja_049931, glysoja_049972, glysoja_050011, glysoja_050042, glysoja_050047, glysoja_050062, glysoja_050073, glysoja_050079, glysoja_050084, glysoja_050089, glysoja_050105, glysoja_050107, glysoja_050110, glysoja_050114, glysoja_050118,
glysoja_050123, glysoja_050126, glysoja_050143, glysoja_050149, glysoja_050160, glysoja_050172, glysoja_050189, glysoja_050191, glysoja_050196, glysoja_050199, glysoja_050213, glysoja_050216, glysoja_050247, glysoja_050253, glysoja_050268, glysoja_050277, glysoja_050280, glysoja_050292, glysoja_050295, glysoja_050302, glysoja_050314, glysoja_050368, glysoja_050394, glysoja_050396

Regulon: glysoja_044393 targets
